# Solute transport > carrier-mediated transport > DMT superfamily > nucleobase cation transporter (UPS)

Organism: Physcomitrium patens
Source: MapMan bin assignment (PLAZA 5.0)

Genes assigned to this bin (3):
- LOC112277707 (ureide permease 2)
- LOC112282171 (ureide permease 1)
- LOC112292883 (ureide permease 1)

Identifier: 24.2.1.2
Parent bin: Solute transport > carrier-mediated transport > DMT superfamily
